Organism: Rhodobacter viridis. Proteins placed by automatic annotation (unreviewed entries).

Sub-pathway: GMP from XMP (L-Gln route)
Step 1 of 1: GMP synthase (glutamine-hydrolyzing) (EC 6.3.5.2). Genes: guaA (C8J30_101418, A0A318U6K2)
  XMP + L-glutamine + ATP + H2O = GMP + L-glutamate + AMP + diphosphate + 2 H(+) [RHEA:11680]

Pathway: GMP biosynthesis (purine metabolism) in Rhodobacter viridis.
